PHAs Metabolism in Sphingomonas phyllosphaerae FA2
Subsystem of EMBL GEMs Sphingomonas phyllosphaerae FA2, a genome-scale metabolic model of Sphingomonas phyllosphaerae FA2. It holds 14 reactions and 1 gene.
The model file names no subsystems; reactions are grouped by the subsystem or pathway that their identifiers have in BiGG, VMH, KEGG or MetaCyc, so a group may be only a fragment of its pathway.

1. DPHAPC100
   CoA + C10:0-Medium-chain length Polyhydroxyalkanoate. → (R)-Hydroxydecanoyl-CoA + Medium-chain length Polyhydroxyalkanoate growing.  (cytosol)

2. PHAPC100
   (R)-Hydroxydecanoyl-CoA + Medium-chain length Polyhydroxyalkanoate growing. → CoA + C10:0-Medium-chain length Polyhydroxyalkanoate.  (cytosol)
   Genes: WP_081668759.1

3. PHAPC120
   (R)-3-Hydroxydodecanoyl-CoA + Medium-chain length Polyhydroxyalkanoate growing. → CoA + C12:0-Medium-chain length Polyhydroxyalkanoate.  (cytosol)
   Genes: WP_081668759.1

4. DPHAPC120
   CoA + C12:0-Medium-chain length Polyhydroxyalkanoate. → (R)-3-Hydroxydodecanoyl-CoA + Medium-chain length Polyhydroxyalkanoate growing.  (cytosol)

5. PHAPC121
   (R)-Hydroxydodecanoyl-5-en-CoA + Medium-chain length Polyhydroxyalkanoate growing. → CoA + C12:1-Medium-chain length Polyhydroxyalkanoate.  (cytosol)
   Genes: WP_081668759.1

6. DPHAPC121
   CoA + C12:1-Medium-chain length Polyhydroxyalkanoate. → (R)-Hydroxydodecanoyl-5-en-CoA + Medium-chain length Polyhydroxyalkanoate growing.  (cytosol)

7. PHAPC140
   (R)-3-hydroxytetradecanoyl-coa + Medium-chain length Polyhydroxyalkanoate growing. → CoA + C14:0-Medium-chain length Polyhydroxyalkanoate.  (cytosol)
   Genes: WP_081668759.1

8. DPHAPC140
   CoA + C14:0-Medium-chain length Polyhydroxyalkanoate. → (R)-3-hydroxytetradecanoyl-coa + Medium-chain length Polyhydroxyalkanoate growing.  (cytosol)

9. PHAPC141
   (R)-3-hydroxy-cis-myristol-7-eoyl-CoA + Medium-chain length Polyhydroxyalkanoate growing. → CoA + C14:1-Medium-chain length Polyhydroxyalkanoate.  (cytosol)
   Genes: WP_081668759.1

10. DPHAPC141
   CoA + C14:1-Medium-chain length Polyhydroxyalkanoate. → (R)-3-hydroxy-cis-myristol-7-eoyl-CoA + Medium-chain length Polyhydroxyalkanoate growing.  (cytosol)

11. PHAPC60
   (R)-Hydroxyhexanoyl-CoA + Medium-chain length Polyhydroxyalkanoate growing. → CoA + C6:0-Medium-chain length Polyhydroxyalkanoate  (cytosol)
   Genes: WP_081668759.1

12. DPHAPC60
   CoA + C6:0-Medium-chain length Polyhydroxyalkanoate → (R)-Hydroxyhexanoyl-CoA + Medium-chain length Polyhydroxyalkanoate growing.  (cytosol)

13. PHAPC80
   (R)-Hydroxyoctanoyl-CoA + Medium-chain length Polyhydroxyalkanoate growing. → CoA + C8:0-Medium-chain length Polyhydroxyalkanoate.  (cytosol)
   Genes: WP_081668759.1

14. DPHAPC80
   CoA + C8:0-Medium-chain length Polyhydroxyalkanoate. → (R)-Hydroxyoctanoyl-CoA + Medium-chain length Polyhydroxyalkanoate growing.  (cytosol)